L-kynurenine degradation in Acidithrix ferrooxidans

Class: Amino-acid degradation. Proteins placed by automatic annotation (unreviewed entries).

Sub-pathway: L-alanine and anthranilate from L-kynurenine
Step 1 of 1: kynureninase (EC 3.7.1.3). Genes: kynU (AXFE_08610, A0A0D8HK55)
  3-hydroxy-L-kynurenine + H2O = 3-hydroxyanthranilate + L-alanine + H(+) [RHEA:25143]
  L-kynurenine + H2O = anthranilate + L-alanine + H(+) [RHEA:16813]
